Coenzyme A biosynthesis in Fervidicola ferrireducens

Class: Cofactor biosynthesis. Proteins placed by automatic annotation (unreviewed entries).

Sub-pathway: CoA from (R)-pantothenate
Step 1 of 5: pantothenate kinase (EC 2.7.1.33). Genes: coaX (AN618_07180, A0A140LBI5)
  (R)-pantothenate + ATP = (R)-4'-phosphopantothenate + ADP + H(+) [RHEA:16373]
Step 3 of 5: phosphopantothenoylcysteine decarboxylase (EC 4.1.1.36); phosphopantothenate--cysteine ligase (CTP) (EC 6.3.2.5). Genes: coaBC (AN618_18330, A0A140L4T0)
  N-[(R)-4-phosphopantothenoyl]-L-cysteine + H(+) = (R)-4'-phosphopantetheine + CO2 [RHEA:16793]
  (R)-4'-phosphopantothenate + L-cysteine + CTP = N-[(R)-4-phosphopantothenoyl]-L-cysteine + CMP + diphosphate + H(+) [RHEA:19397]
Step 4 of 5: pantetheine-phosphate adenylyltransferase (EC 2.7.7.3). Genes: coaD (AN618_18490, A0A140L4U6)
  (R)-4'-phosphopantetheine + ATP + H(+) = 3'-dephospho-CoA + diphosphate [RHEA:19801]
Step 5 of 5: dephospho-CoA kinase (EC 2.7.1.24). Genes: coaE (AN618_01950, A0A140LE82)
  3'-dephospho-CoA + ATP = ADP + CoA + H(+) [RHEA:18245]
